# Chromatin organisation > chromatin structure > DNA wrapping > histone (H2A)

Organism: Calamus simplicifolius
Source: MapMan bin assignment (PLAZA 5.0)

Genes assigned to this bin (26):
CALSI_Maker00008785, CALSI_Maker00002814, CALSI_Maker00035750, CALSI_Maker00036766, CALSI_Maker00004786, CALSI_Maker00024889, CALSI_Maker00016101, CALSI_Maker00049999, CALSI_Maker00024311, CALSI_Maker00001033, CALSI_Maker00003046, CALSI_Maker00009681, CALSI_Maker00031925, CALSI_Maker00045282, CALSI_Maker00028170, CALSI_Maker00028178, CALSI_Maker00016486, CALSI_Maker00026035, CALSI_Maker00004785, CALSI_Maker00032603, CALSI_Maker00003145, CALSI_Maker00013580, CALSI_Maker00033794, CALSI_Maker00037106, CALSI_Maker00049097,
CALSI_Maker00045607

Identifier: 12.1.1.1
Parent bin: Chromatin organisation > chromatin structure > DNA wrapping
